RNA biosynthesis > RNA polymerase II-dependent transcription > transcription co-activation
Vanilla planifolia, MapMan bin assignment (PLAZA 5.0)

Identifier: 15.3.4
Parent bin: RNA biosynthesis > RNA polymerase II-dependent transcription
Child terms with annotated genes: RNA biosynthesis > RNA polymerase II-dependent transcription > transcription co-activation > TAF module shared with SAGA/TFIId complexes (6); RNA biosynthesis > RNA polymerase II-dependent transcription > transcription co-activation > TFIId complex (19); RNA biosynthesis > RNA polymerase II-dependent transcription > transcription co-activation > SAGA complex (30); RNA biosynthesis > RNA polymerase II-dependent transcription > transcription co-activation > MEDIATOR complex (48)

RNA biosynthesis > RNA polymerase II-dependent transcription > transcription co-activation > TAF module shared with SAGA/TFIId complexes (6):
HPP92_000490 HPP92_020513 HPP92_016607 HPP92_024388 HPP92_014401 HPP92_026973

RNA biosynthesis > RNA polymerase II-dependent transcription > transcription co-activation > TFIId complex (19):
HPP92_006338, HPP92_007933, HPP92_008259, HPP92_008263, HPP92_012495, HPP92_013043, HPP92_014840, HPP92_017202, HPP92_017203, HPP92_017297, HPP92_019524, HPP92_023454, HPP92_023478, HPP92_025439, HPP92_025545, HPP92_025698, HPP92_026568, HPP92_027557, HPP92_027866

RNA biosynthesis > RNA polymerase II-dependent transcription > transcription co-activation > SAGA complex (30):
HPP92_000142, HPP92_000347, HPP92_000393, HPP92_000450, HPP92_000451, HPP92_003038, HPP92_006715, HPP92_006720, HPP92_009873, HPP92_011068, HPP92_012020, HPP92_013780, HPP92_017139, HPP92_017202, HPP92_017203, HPP92_018368, HPP92_019596, HPP92_019618, HPP92_019622, HPP92_019650, HPP92_020593, HPP92_020616, HPP92_021720, HPP92_023750, HPP92_023751,
HPP92_024856, HPP92_025439, HPP92_025545, HPP92_027019, HPP92_027027

RNA biosynthesis > RNA polymerase II-dependent transcription > transcription co-activation > MEDIATOR complex (48):
HPP92_017081, HPP92_024319, HPP92_006789, HPP92_028517, HPP92_013432, HPP92_019993, HPP92_010547, HPP92_012944, HPP92_003405, HPP92_026425, HPP92_001407, HPP92_003728, HPP92_009229, HPP92_025127, HPP92_021909, HPP92_009741, HPP92_007682, HPP92_010845, HPP92_011324, HPP92_008247, HPP92_023833, HPP92_025394, HPP92_001347, HPP92_007131, HPP92_001441,
HPP92_026048, HPP92_001371, HPP92_013495, HPP92_011323, HPP92_014422, HPP92_014777, HPP92_025871, HPP92_021475, HPP92_028275, HPP92_011322, HPP92_011325, HPP92_023119, HPP92_020684, HPP92_010681, HPP92_014416, HPP92_021119, HPP92_023888, HPP92_020598, HPP92_009844, HPP92_027116, HPP92_003426, HPP92_024623, HPP92_028530
